Organism: Streptomyces cinnamoneus. Proteins placed by automatic annotation (unreviewed entries).

Sub-pathway: phenylpyruvate from prephenate
Step 1 of 1: prephenate dehydratase (EC 4.2.1.51). Genes: BLA24_17545 (A0A2G1XH98)
  prephenate + H(+) = 3-phenylpyruvate + CO2 + H2O [RHEA:21648]

Pathway: L-phenylalanine biosynthesis (amino-acid biosynthesis) in Streptomyces cinnamoneus.
